L-arginine biosynthesis in Stenotrophomonas terrae

Class: Amino-acid biosynthesis. Proteins placed by automatic annotation (unreviewed entries).

Sub-pathway: N(2)-acetyl-L-ornithine from L-glutamate
Step 2 of 4: acetylglutamate kinase (EC 2.7.2.8). Genes: ABB27_00430 (A0A0R0D504)
  N-acetyl-L-glutamate + ATP = N-acetyl-L-glutamyl 5-phosphate + ADP [RHEA:14629]
Step 3 of 4: N-acetyl-gamma-glutamyl-phosphate reductase (EC 1.2.1.38). Genes: argC (ABB27_00420, A0A0R0D1H4)
  N-acetyl-L-glutamate 5-semialdehyde + phosphate + NADP(+) = N-acetyl-L-glutamyl 5-phosphate + NADPH + H(+) [RHEA:21588]
Step 4 of 4: acetylornithine transaminase (EC 2.6.1.11). Genes: argD (ABB27_12535, A0A0R0CBB1)
  N(2)-acetyl-L-ornithine + 2-oxoglutarate = N-acetyl-L-glutamate 5-semialdehyde + L-glutamate [RHEA:18049]

Sub-pathway: carbamoyl phosphate from bicarbonate
Step 1 of 1: carbamoyl-phosphate synthase (glutamine-hydrolyzing) (EC 6.3.5.5). Genes: carA (ABB27_10440, A0A0R0CP77)
  hydrogencarbonate + L-glutamine + 2 ATP + H2O = carbamoyl phosphate + L-glutamate + 2 ADP + phosphate + 2 H(+) [RHEA:18633]
  L-glutamine + H2O = L-glutamate + NH4(+) [RHEA:15889]
Step 1 of 1: carbamoyl-phosphate synthase (glutamine-hydrolyzing) (EC 6.3.5.5); carbamoyl-phosphate synthase (ammonia) (EC 6.3.4.16). Genes: carB (ABB27_10430, A0A0R0CLX1)
  hydrogencarbonate + L-glutamine + 2 ATP + H2O = carbamoyl phosphate + L-glutamate + 2 ADP + phosphate + 2 H(+) [RHEA:18633]
  hydrogencarbonate + NH4(+) + 2 ATP = carbamoyl phosphate + 2 ADP + phosphate + 2 H(+) [RHEA:18029]

Sub-pathway: L-arginine from L-ornithine and carbamoyl phosphate
Step 2 of 3: argininosuccinate synthase (EC 6.3.4.5). Genes: argG (ABB27_00440, A0A0R0CTB7)
  L-citrulline + L-aspartate + ATP = 2-(N(omega)-L-arginino)succinate + AMP + diphosphate + H(+) [RHEA:10932]
Step 3 of 3: argininosuccinate lyase (EC 4.3.2.1). Genes: argH (ABB27_00415, A0A0R0D3X1)
  2-(N(omega)-L-arginino)succinate = fumarate + L-arginine [RHEA:24020]

Not placed at a step:
Member: N-acetylornithine carbamoyltransferase (EC 2.1.3.9). Genes: argF' (ABB27_00445, A0A0R0CTS4)
  N(2)-acetyl-L-ornithine + carbamoyl phosphate = N(2)-acetyl-L-citrulline + phosphate + H(+) [RHEA:18609]
Member. Genes: argE' (ABB27_00435, A0A0R0D429)
  N(2)-acetyl-L-citrulline + H2O = L-citrulline + acetate [RHEA:61092]
